Glycerolipid metabolism - Trueperella bialowiezensis
KEGG pathway tbw00561
Organism: Trueperella bialowiezensis (Prokaryotes > Bacteria > Actinomycetota > Trueperella)
Derived from the reference map by orthology, which does not show that the pathway is active here.
Class: Metabolism > Lipid metabolism

## Reactions
1-Acyl-sn-glycerol 3-phosphate => Phosphatidate. Phosphatidate + CoA <=> 1-Acyl-sn-glycerol 3-phosphate + Acyl-CoA (R02241, EC 2.3.1.51). Catalysed by 1-acyl-sn-glycerol-3-phosphate acyltransferase: aas (NCTC13354_00801).
sn-Glycerol 3-phosphate => Glycerol. sn-Glycerol 3-phosphate + H2O <=> Glycerol + Orthophosphate (R00841, EC 3.1.3.21). Catalysed by glycerol-1-phosphatase: yutF (NCTC13354_00003).
Glycerol => sn-Glycerol 3-phosphate. ATP + Glycerol <=> ADP + sn-Glycerol 3-phosphate (R00847, EC 2.7.1.30). Catalysed by glycerol kinase: glpK (NCTC13354_01389).
1,2-Diacyl-sn-glycerol => Phosphatidate. ATP + 1,2-Diacyl-sn-glycerol <=> ADP + Phosphatidate (R02240, EC 2.7.1.107). Catalysed by diacylglycerol kinase (ATP): dagK_1 (NCTC13354_00107), dagK_2 (NCTC13354_00903).
Glycerone => Glycerone phosphate. Phosphoenolpyruvate + Glycerone <=> Pyruvate + Glycerone phosphate (R01012, EC 2.7.1.121). Catalysed by phosphoenolpyruvate---glycerone phosphotransferase subunit DhaK: dhaK (NCTC13354_01383); phosphoenolpyruvate---glycerone phosphotransferase subunit DhaL: dhaL (NCTC13354_01382).
D-Glycerate => 2-Phospho-D-glycerate. D-Glycerate + ATP <=> 2-Phospho-D-glycerate + ADP (R08572, EC 2.7.1.165). Catalysed by glycerate 2-kinase: glxK (NCTC13354_01347).
